MapMan bin: Protein translocation > chloroplast > thylakoid membrane SRP insertion system > stromal sorting factor (STIC2)
Species: Glycine max
Database: MapMan bin assignment (PLAZA 5.0)
Identifier: 23.1.7.2
Parent bin: Protein translocation > chloroplast > thylakoid membrane SRP insertion system

Genes assigned to this bin (2):
- LOC100782796 (nucleoid-associated protein At4g30620, chloroplastic)
- LOC100305795 (uncharacterized LOC100305795)
